Pathway: Nitrotoluene degradation - Burkholderia savannae
KEGG pathway bsav00633
Organism: Burkholderia savannae (Prokaryotes > Bacteria > Betaproteobacteria > Burkholderia)
Genes are placed on KEGG's reference pathway by orthology. The organism may not use every step.
Class: Metabolism > Xenobiotics biodegradation and metabolism

## Reactions
Trinitrotoluene => 4-Hydroxylamino-2,6-dinitrotoluene. Trinitrotoluene + 2 NADPH + 2 H+ <=> 4-Hydroxylamino-2,6-dinitrotoluene + 2 NADP+ + H2O (R08014, EC 1.-.-.-). Catalysed by N-ethylmaleimide reductase: WS86_25005.
Trinitrotoluene => 4-Hydroxylamino-2,6-dinitrotoluene. Trinitrotoluene + 2 NADH + 2 H+ <=> 4-Hydroxylamino-2,6-dinitrotoluene + 2 NAD+ + H2O (R08017, EC 1.-.-.-). Catalysed by N-ethylmaleimide reductase: WS86_25005.
Trinitrotoluene => 2-Hydroxylamino-4,6-dinitrotoluene. Trinitrotoluene + 2 NADH + 2 H+ <=> 2-Hydroxylamino-4,6-dinitrotoluene + 2 NAD+ + H2O (R08042, EC 1.-.-.-). Catalysed by N-ethylmaleimide reductase: WS86_25005.
